Organism: Sorghum bicolor
Source: MapMan bin assignment (PLAZA 5.0)

Component CSN1 (1):
- LOC8077997 (COP9 signalosome complex subunit 1)

Component CSN2 (1):
LOC8074543

Component CSN3 (1):
LOC8066119

Component CSN4 (1):
- LOC8054249 (COP9 signalosome complex subunit 4)

Component CSN5 (1):
LOC110436531

Component CSN6 (1):
LOC8067010

Component CSN7 (1):
- LOC110432932 (COP9 signalosome complex subunit 7)

Component CSN8 (1):
LOC8073994

MapMan bin: Protein homeostasis > ubiquitin-proteasome system > ubiquitin-fold protein deconjugation > RUB deconjugation > COP9 signalosome complex
Identifier: 19.2.3.3.1
Parent bin: Protein homeostasis > ubiquitin-proteasome system > ubiquitin-fold protein deconjugation > RUB deconjugation
Child terms with annotated genes: Protein homeostasis > ubiquitin-proteasome system > ubiquitin-fold protein deconjugation > RUB deconjugation > COP9 signalosome complex > component CSN1 (1); Protein homeostasis > ubiquitin-proteasome system > ubiquitin-fold protein deconjugation > RUB deconjugation > COP9 signalosome complex > component CSN2 (1); Protein homeostasis > ubiquitin-proteasome system > ubiquitin-fold protein deconjugation > RUB deconjugation > COP9 signalosome complex > component CSN3 (1); Protein homeostasis > ubiquitin-proteasome system > ubiquitin-fold protein deconjugation > RUB deconjugation > COP9 signalosome complex > component CSN4 (1); Protein homeostasis > ubiquitin-proteasome system > ubiquitin-fold protein deconjugation > RUB deconjugation > COP9 signalosome complex > component CSN5 (1); Protein homeostasis > ubiquitin-proteasome system > ubiquitin-fold protein deconjugation > RUB deconjugation > COP9 signalosome complex > component CSN6 (1); Protein homeostasis > ubiquitin-proteasome system > ubiquitin-fold protein deconjugation > RUB deconjugation > COP9 signalosome complex > component CSN7 (1); Protein homeostasis > ubiquitin-proteasome system > ubiquitin-fold protein deconjugation > RUB deconjugation > COP9 signalosome complex > component CSN8 (1)
